One subsystem of EMBL GEMs Gilvimarinus agarilyticus JEA5, a genome-scale metabolic model of Gilvimarinus agarilyticus JEA5: 170 reactions and 17 genes (part 1 of 2).
The model file names no subsystems; reactions are grouped by the subsystem or pathway that their identifiers have in BiGG, VMH, KEGG or MetaCyc, so a group may be only a fragment of its pathway.

1. Acyl-(acyl carrier protein):phosphate acyltransferase (C12:0)
   Dodecanoyl-ACP (n-C12:0ACP) + H+ + Phosphate -> Acyl carrier protein + Dodecanoly-phosphate (n-C12:0)  (cytosol)
   Genes: WP_007640684.1 and WP_052481059.1

2. Acylphosphatase (C12:0)
   Dodecanoly-phosphate (n-C12:0) + H2O -> Dodecanoate (n-C12:0) + 2 H+ + Phosphate  (cytosol)
   Genes: WP_041522067.1

3. 2-acyl-glycerophospho-ethanolamine acyltransferase (n-C12:0)
   2-Acyl-sn-glycero-3-phosphoethanolamine (n-C12:0) + ATP + Dodecanoate (n-C12:0) -> AMP + Phosphatidylethanolamine (didodecanoyl, n-C12:0) + Diphosphate  (cytosol)
   Genes: WP_052480977.1

4. 2-acyl-glycerophospho-glycerol acyltransferase (n-C12:0)
   2-Acyl-sn-glycero-3-phosphoglycerol (n-C12:0) + ATP + Dodecanoate (n-C12:0) -> AMP + Phosphatidylglycerol (didodecanoyl, n-C12:0) + Diphosphate  (cytosol)
   Genes: WP_052480977.1

5. Acyl-(acyl carrier protein):phosphate acyltransferase (C14:0)
   H+ + Myristoyl-ACP (n-C14:0ACP) + Phosphate -> Acyl carrier protein + Tetradecanoyl-phosphate (n-C14:0)  (cytosol)
   Genes: WP_007640684.1 and WP_052481059.1

6. Acyl-phosphate:glycerol-3-phosphate acyltransferase (C14:0)
   Glycerol 3-phosphate + Tetradecanoyl-phosphate (n-C14:0) -> 1-tetradecanoyl-sn-glycerol 3-phosphate + H+ + Phosphate  (cytosol)

7. 1-tetradecanoyl-sn-glycerol 3-phosphate O-acyltransferase (n-C14:0), EC 2.3.1.51
   1-tetradecanoyl-sn-glycerol 3-phosphate + Myristoyl-ACP (n-C14:0ACP) -> Acyl carrier protein + 1,2-ditetradecanoyl-sn-glycerol 3-phosphate  (cytosol)
   Genes: WP_052481335.1

8. CDP-diacylglycerol synthetase (n-C14:0), EC 2.7.7.41
   CTP + H+ + 1,2-ditetradecanoyl-sn-glycerol 3-phosphate -> CDP-1,2-ditetradecanoylglycerol + Diphosphate  (cytosol)
   Genes: WP_041523115.1

9. Phosphatidylglycerol synthase (n-C14:0)
   CDP-1,2-ditetradecanoylglycerol + Glycerol 3-phosphate -> CMP + H+ + Phosphatidylglycerophosphate (ditetradecanoyl, n-C14:0)  (cytosol)
   Genes: WP_041523436.1

10. Phosphatidylglycerol phosphate phosphatase (n-C14:0)
   H2O + Phosphatidylglycerophosphate (ditetradecanoyl, n-C14:0) -> Phosphatidylglycerol (ditetradecanoyl, n-C14:0) + Phosphate  (cytosol)
   Genes: WP_084591633.1

11. Phosphatidylserine syntase (n-C14:0)
   CDP-1,2-ditetradecanoylglycerol + L-Serine -> CMP + H+ + Phosphatidylserine (ditetradecanoyl, n-C14:0)  (cytosol)

12. Phosphatidylserine decarboxylase (n-C14:0)
   H+ + Phosphatidylserine (ditetradecanoyl, n-C14:0) -> CO2 + Phosphatidylethanolamine (ditetradecanoyl, n-C14:0)  (cytosol)

13. Phosphatidate phosphatase (n-C14:0)
   H2O + 1,2-ditetradecanoyl-sn-glycerol 3-phosphate -> 1,2-Diacyl-sn-glycerol (ditetradecanoyl, n-C14:0) + Phosphate  (cytosol)

14. Diacylglycerol kinase (n-C14:0)
   1,2-Diacyl-sn-glycerol (ditetradecanoyl, n-C14:0) + ATP -> ADP + H+ + 1,2-ditetradecanoyl-sn-glycerol 3-phosphate  (cytosol)
   Genes: WP_041522604.1

15. Acylphosphatase (C14:0)
   H2O + Tetradecanoyl-phosphate (n-C14:0) -> 2 H+ + Phosphate + Tetradecanoate (n-C14:0)  (cytosol)
   Genes: WP_041522067.1

16. 2-acyl-glycerophospho-ethanolamine acyltransferase (n-C14:0)
   2-Acyl-sn-glycero-3-phosphoethanolamine (n-C14:0) + ATP + Tetradecanoate (n-C14:0) -> AMP + Phosphatidylethanolamine (ditetradecanoyl, n-C14:0) + Diphosphate  (cytosol)
   Genes: WP_052480977.1

17. 2-acyl-glycerophospho-glycerol acyltransferase (n-C14:0)
   2-Acyl-sn-glycero-3-phosphoglycerol (n-C14:0) + ATP + Tetradecanoate (n-C14:0) -> AMP + Phosphatidylglycerol (ditetradecanoyl, n-C14:0) + Diphosphate  (cytosol)
   Genes: WP_052480977.1

18. Acyl-(acyl carrier protein):phosphate acyltransferase (C14:1)
   H+ + Phosphate + Cis-tetradec-7-enoyl-[acyl-carrier protein] (n-C14:1) -> Acyl carrier protein + Tetradecanoyl-phosphate (n-C14:1)  (cytosol)
   Genes: WP_007640684.1 and WP_052481059.1

19. Acyl-phosphate:glycerol-3-phosphate acyltransferase (C14:1)
   Glycerol 3-phosphate + Tetradecanoyl-phosphate (n-C14:1) -> 1-tetradec-7-enoyl-sn-glycerol 3-phosphate + H+ + Phosphate  (cytosol)

20. 1-tetradec-7-enoyl-sn-glycerol 3-phosphate O-acyltransferase (n-C14:1), EC 2.3.1.51
   1-tetradec-7-enoyl-sn-glycerol 3-phosphate + Cis-tetradec-7-enoyl-[acyl-carrier protein] (n-C14:1) -> Acyl carrier protein + 1,2-ditetradec-7-enoyl-sn-glycerol 3-phosphate  (cytosol)
   Genes: WP_052481335.1

21. CDP-diacylglycerol synthetase (n-C14:1), EC 2.7.7.41
   CTP + H+ + 1,2-ditetradec-7-enoyl-sn-glycerol 3-phosphate -> CDP-1,2-ditetradec-7-enoylglycerol + Diphosphate  (cytosol)
   Genes: WP_041523115.1

22. Phosphatidylglycerol synthase (n-C14:1)
   CDP-1,2-ditetradec-7-enoylglycerol + Glycerol 3-phosphate -> CMP + H+ + Phosphatidylglycerophosphate (ditetradec-7-enoyl, n-C14:1)  (cytosol)
   Genes: WP_041523436.1

23. Phosphatidylglycerol phosphate phosphatase (n-C14:1)
   H2O + Phosphatidylglycerophosphate (ditetradec-7-enoyl, n-C14:1) -> Phosphatidylglycerol (ditetradec-7-enoyl, n-C14:1) + Phosphate  (cytosol)
   Genes: WP_084591633.1

24. Phosphatidylserine syntase (n-C14:1)
   CDP-1,2-ditetradec-7-enoylglycerol + L-Serine -> CMP + H+ + Phosphatidylserine (ditetradec-7-enoyl, n-C14:1)  (cytosol)

25. Phosphatidylserine decarboxylase (n-C14:1)
   H+ + Phosphatidylserine (ditetradec-7-enoyl, n-C14:1) -> CO2 + Phosphatidylethanolamine (ditetradec-7-enoyl, n-C14:1)  (cytosol)

26. Acylphosphatase (C14:1)
   H2O + Tetradecanoyl-phosphate (n-C14:1) -> 2 H+ + Phosphate + Tetradecenoate (n-C14:1)  (cytosol)
   Genes: WP_041522067.1

27. 2-acyl-glycerophospho-ethanolamine acyltransferase (n-C14:1)
   2-Acyl-sn-glycero-3-phosphoethanolamine (n-C14:1) + ATP + Tetradecenoate (n-C14:1) -> AMP + Phosphatidylethanolamine (ditetradec-7-enoyl, n-C14:1) + Diphosphate  (cytosol)
   Genes: WP_052480977.1

28. 2-acyl-glycerophospho-glycerol acyltransferase (n-C14:1)
   2-Acyl-sn-glycero-3-phosphoglycerol (n-C14:1) + ATP + Tetradecenoate (n-C14:1) -> AMP + Phosphatidylglycerol (ditetradec-7-enoyl, n-C14:1) + Diphosphate  (cytosol)
   Genes: WP_052480977.1

29. Acyl-(acyl carrier protein):phosphate acyltransferase (C16:0)
   H+ + Palmitoyl-ACP (n-C16:0ACP) + Phosphate -> Acyl carrier protein + Hexadecanoyl-phosphate (n-C16:0)  (cytosol)
   Genes: WP_007640684.1 and WP_052481059.1

30. Acylphosphatase (C16:0)
   H2O + Hexadecanoyl-phosphate (n-C16:0) -> 2 H+ + Hexadecanoate (n-C16:0) + Phosphate  (cytosol)
   Genes: WP_041522067.1

31. 2-acyl-glycerophospho-ethanolamine acyltransferase (n-C16:0), EC 2.3.1.40
   2-Acyl-sn-glycero-3-phosphoethanolamine (n-C16:0) + ATP + Hexadecanoate (n-C16:0) -> AMP + Phosphatidylethanolamine (dihexadecanoyl, n-C16:0) + Diphosphate  (cytosol)
   Genes: WP_052480977.1

32. 2-acyl-glycerophospho-glycerol acyltransferase (n-C16:0)
   2-Acyl-sn-glycero-3-phosphoglycerol (n-C16:0) + ATP + Hexadecanoate (n-C16:0) -> AMP + Phosphatidylglycerol (dihexadecanoyl, n-C16:0) + Diphosphate  (cytosol)
   Genes: WP_052480977.1

33. Acyl-(acyl carrier protein):phosphate acyltransferase (C16:1)
   H+ + Cis-hexadec-9-enoyl-[acyl-carrier protein] (n-C16:1) + Phosphate -> Acyl carrier protein + Hexadecanoyl-phosphate (n-C16:1)  (cytosol)
   Genes: WP_007640684.1 and WP_052481059.1

34. Acylphosphatase (C16:1)
   H2O + Hexadecanoyl-phosphate (n-C16:1) -> 2 H+ + Hexadecenoate (n-C16:1) + Phosphate  (cytosol)
   Genes: WP_041522067.1

35. 2-acyl-glycerophospho-ethanolamine acyltransferase (n-C16:1)
   2-Acyl-sn-glycero-3-phosphoethanolamine (n-C16:1) + ATP + Hexadecenoate (n-C16:1) -> AMP + Phosphatidylethanolamine (dihexadec-9enoyl, n-C16:1) + Diphosphate  (cytosol)
   Genes: WP_052480977.1

36. 2-acyl-glycerophospho-glycerol acyltransferase (n-C16:1)
   2-Acyl-sn-glycero-3-phosphoglycerol (n-C16:1) + ATP + Hexadecenoate (n-C16:1) -> AMP + Phosphatidylglycerol (dihexadec-9-enoyl, n-C16:1) + Diphosphate  (cytosol)
   Genes: WP_052480977.1

37. Acyl-(acyl carrier protein):phosphate acyltransferase (C18:0)
   H+ + Octadecanoyl-ACP (n-C18:0ACP) + Phosphate -> Acyl carrier protein + Octadecanoyl-phosphate (n-C18:0)  (cytosol)
   Genes: WP_007640684.1 and WP_052481059.1

38. Acylphosphatase (C18:0)
   H2O + Octadecanoyl-phosphate (n-C18:0) -> 2 H+ + Octadecanoate (n-C18:0) + Phosphate  (cytosol)
   Genes: WP_041522067.1

39. 2-acyl-glycerophospho-ethanolamine acyltransferase (n-C18:0), EC 2.3.1.40
   2-Acyl-sn-glycero-3-phosphoethanolamine (n-C18:0) + ATP + Octadecanoate (n-C18:0) -> AMP + Phosphatidylethanolamine (dioctadecanoyl, n-C18:0) + Diphosphate  (cytosol)
   Genes: WP_052480977.1

40. 2-acyl-glycerophospho-glycerol acyltransferase (n-C18:0)
   2-Acyl-sn-glycero-3-phosphoglycerol (n-C18:0) + ATP + Octadecanoate (n-C18:0) -> AMP + Phosphatidylglycerol (dioctadecanoyl, n-C18:0) + Diphosphate  (cytosol)
   Genes: WP_052480977.1

41. Acyl-(acyl carrier protein):phosphate acyltransferase (C18:1)
   H+ + Cis-octadec-11-enoyl-[acyl-carrier protein] (n-C18:1) + Phosphate -> Acyl carrier protein + Octadecanoyl-phosphate (n-C18:1)  (cytosol)
   Genes: WP_007640684.1 and WP_052481059.1

42. Acylphosphatase (C18:1)
   H2O + Octadecanoyl-phosphate (n-C18:1) -> 2 H+ + Octadecenoate (n-C18:1) + Phosphate  (cytosol)
   Genes: WP_041522067.1

43. 2-acyl-glycerophospho-ethanolamine acyltransferase (n-C18:1)
   2-Acyl-sn-glycero-3-phosphoethanolamine (n-C18:1) + ATP + Octadecenoate (n-C18:1) -> AMP + Phosphatidylethanolamine (dioctadec-11-enoyl, n-C18:1) + Diphosphate  (cytosol)
   Genes: WP_052480977.1

44. 2-acyl-glycerophospho-glycerol acyltransferase (n-C18:1)
   2-Acyl-sn-glycero-3-phosphoglycerol (n-C18:1) + ATP + Octadecenoate (n-C18:1) -> AMP + Phosphatidylglycerol (dioctadec-11-enoyl, n-C18:1) + Diphosphate  (cytosol)
   Genes: WP_052480977.1

45. Diacylglycerol kinase (n-C12:0)
   1,2-Diacyl-sn-glycerol (didodecanoyl, n-C12:0) + ATP -> ADP + H+ + 1,2-didodecanoyl-sn-glycerol 3-phosphate  (cytosol)
   Genes: WP_041522604.1

46. CDP-diacylglycerol synthetase (n-C12:0), EC 2.7.7.41
   CTP + H+ + 1,2-didodecanoyl-sn-glycerol 3-phosphate -> CDP-1,2-didodecanoylglycerol + Diphosphate  (cytosol)
   Genes: WP_041523115.1

47. Phosphatidylglycerol synthase (n-C12:0), EC 2.7.8.5
   CDP-1,2-didodecanoylglycerol + Glycerol 3-phosphate -> CMP + H+ + Phosphatidylglycerophosphate (didodecanoyl, n-C12:0)  (cytosol)
   Genes: WP_041523436.1

48. Phosphatidylglycerol phosphate phosphatase (n-C14:0), EC 3.1.3.27
   H2O + Phosphatidylglycerophosphate (didodecanoyl, n-C12:0) -> Phosphatidylglycerol (didodecanoyl, n-C12:0) + Phosphate  (cytosol)
   Genes: WP_084591633.1

49. Phosphatidylserine syntase (n-C12:0), EC 2.7.8.8
   CDP-1,2-didodecanoylglycerol + L-Serine -> CMP + H+ + Phosphatidylserine (didodecanoyl, n-C12:0)  (cytosol)
   Genes: WP_084591493.1

50. Phosphatidylserine decarboxylase (n-C12:0), EC 4.1.1.65
   H+ + Phosphatidylserine (didodecanoyl, n-C12:0) -> CO2 + Phosphatidylethanolamine (didodecanoyl, n-C12:0)  (cytosol)
   Genes: WP_041524194.1

51. Diacylglycerol kinase (n-C14:1)
   1,2-Diacyl-sn-glycerol (ditetradec-7-enoyl, n-C14:1) + ATP -> ADP + H+ + 1,2-ditetradec-7-enoyl-sn-glycerol 3-phosphate  (cytosol)
   Genes: WP_041522604.1

52. Diacylglycerol kinase (n-C16:0), EC 2.7.1.107
   1,2-Diacyl-sn-glycerol (dihexadecanoyl, n-C16:0) + ATP -> ADP + H+ + 1,2-dihexadecanoyl-sn-glycerol 3-phosphate  (cytosol)
   Genes: WP_041522604.1

53. CDP-diacylglycerol synthetase (n-C16:0), EC 2.7.7.41
   CTP + H+ + 1,2-dihexadecanoyl-sn-glycerol 3-phosphate -> CDP-1,2-dihexadecanoylglycerol + Diphosphate  (cytosol)
   Genes: WP_041523115.1

54. CDPPT160
   CDP-1,2-dihexadecanoylglycerol + Myo-Inositol -> CMP + H+ + Phosphatidyl 1D myo inositol  (cytosol)

55. Phosphatidylglycerol synthase (n-C16:0), EC 2.7.8.5
   CDP-1,2-dihexadecanoylglycerol + Glycerol 3-phosphate -> CMP + H+ + Phosphatidylglycerophosphate (dihexadecanoyl, n-C16:0)  (cytosol)
   Genes: WP_041523436.1

56. Phosphatidylglycerol phosphate phosphatase (n-C16:0), EC 3.1.3.27
   H2O + Phosphatidylglycerophosphate (dihexadecanoyl, n-C16:0) -> Phosphatidylglycerol (dihexadecanoyl, n-C16:0) + Phosphate  (cytosol)
   Genes: WP_084591633.1

57. Phosphatidylserine syntase (n-C16:0), EC 2.7.8.8
   CDP-1,2-dihexadecanoylglycerol + L-Serine -> CMP + H+ + Phosphatidylserine (dihexadecanoyl, n-C16:0)  (cytosol)
   Genes: WP_084591493.1

58. Phosphatidylserine decarboxylase (n-C16:0), EC 4.1.1.65
   H+ + Phosphatidylserine (dihexadecanoyl, n-C16:0) -> CO2 + Phosphatidylethanolamine (dihexadecanoyl, n-C16:0)  (cytosol)
   Genes: WP_041524194.1

59. Diacylglycerol kinase (n-C16:1)
   1,2-Diacyl-sn-glycerol (dihexadec-9-enoyl, n-C16:1) + ATP -> ADP + H+ + 1,2-dihexadec-9-enoyl-sn-glycerol 3-phosphate  (cytosol)
   Genes: WP_041522604.1

60. CDP-diacylglycerol synthetase (n-C16:1), EC 2.7.7.41
   CTP + H+ + 1,2-dihexadec-9-enoyl-sn-glycerol 3-phosphate -> CDP-1,2-dihexadec-9-enoylglycerol + Diphosphate  (cytosol)
   Genes: WP_041523115.1

61. Phosphatidylglycerol synthase (n-C16:1), EC 2.7.8.5
   CDP-1,2-dihexadec-9-enoylglycerol + Glycerol 3-phosphate -> CMP + H+ + Phosphatidylglycerophosphate (dihexadec-9-enoyl, n-C16:1)  (cytosol)
   Genes: WP_041523436.1

62. Phosphatidylglycerol phosphate phosphatase (n-C16:1), EC 3.1.3.27
   H2O + Phosphatidylglycerophosphate (dihexadec-9-enoyl, n-C16:1) -> Phosphatidylglycerol (dihexadec-9-enoyl, n-C16:1) + Phosphate  (cytosol)
   Genes: WP_084591633.1

63. Phosphatidylserine syntase (n-C16:1), EC 2.7.8.8
   CDP-1,2-dihexadec-9-enoylglycerol + L-Serine -> CMP + H+ + Phosphatidylserine (dihexadec-9-enoyl, n-C16:1)  (cytosol)
   Genes: WP_084591493.1

64. Phosphatidylserine decarboxylase (n-C16:1), EC 4.1.1.65
   H+ + Phosphatidylserine (dihexadec-9-enoyl, n-C16:1) -> CO2 + Phosphatidylethanolamine (dihexadec-9enoyl, n-C16:1)  (cytosol)
   Genes: WP_041524194.1

65. Diacylglycerol kinase (n-C18:1)
   1,2-Diacyl-sn-glycerol (dioctadec-11-enoyl, n-C18:1) + ATP -> ADP + H+ + 1,2-dioctadec-11-enoyl-sn-glycerol 3-phosphate  (cytosol)
   Genes: WP_041522604.1

66. CDP-diacylglycerol synthetase (n-C18:1), EC 2.7.7.41
   CTP + H+ + 1,2-dioctadec-11-enoyl-sn-glycerol 3-phosphate -> CDP-1,2-dioctadec-11-enoylglycerol + Diphosphate  (cytosol)
   Genes: WP_041523115.1

67. Phosphatidylglycerol synthase (n-C18:1), EC 2.7.8.5
   CDP-1,2-dioctadec-11-enoylglycerol + Glycerol 3-phosphate -> CMP + H+ + Phosphatidylglycerophosphate (dioctadec-11-enoyl, n-C18:1)  (cytosol)
   Genes: WP_041523436.1

68. Phosphatidylglycerol phosphate phosphatase (n-C18:1), EC 3.1.3.27
   H2O + Phosphatidylglycerophosphate (dioctadec-11-enoyl, n-C18:1) -> Phosphatidylglycerol (dioctadec-11-enoyl, n-C18:1) + Phosphate  (cytosol)
   Genes: WP_084591633.1

69. Phosphatidylserine syntase (n-C18:1), EC 2.7.8.8
   CDP-1,2-dioctadec-11-enoylglycerol + L-Serine -> CMP + H+ + Phosphatidylserine (dioctadec-11-enoyl, n-C18:1)  (cytosol)
   Genes: WP_084591493.1

70. Phosphatidylserine decarboxylase (n-C18:1), EC 4.1.1.65
   H+ + Phosphatidylserine (dioctadec-11-enoyl, n-C18:1) -> CO2 + Phosphatidylethanolamine (dioctadec-11-enoyl, n-C18:1)  (cytosol)
   Genes: WP_041524194.1

71. Glycerophosphodiester phosphodiesterase (Glycerophosphoethanolamine), EC 3.1.4.46
   Sn-Glycero-3-phosphoethanolamine + H2O -> Ethanolamine + Glycerol 3-phosphate + H+  (cytosol)
   Genes: WP_041523984.1

72. Glycerol-3-phosphate acyltransferase (C12:0), EC 2.3.1.15
   Dodecanoyl-ACP (n-C12:0ACP) + Glycerol 3-phosphate -> 1-dodecanoyl-sn-glycerol 3-phosphate + Acyl carrier protein  (cytosol)

73. 1-tetradecanoyl-sn-glycerol 3-phosphate O-acyltransferase (n-C12:0), EC 2.3.1.51
   1-dodecanoyl-sn-glycerol 3-phosphate + Dodecanoyl-ACP (n-C12:0ACP) -> Acyl carrier protein + 1,2-didodecanoyl-sn-glycerol 3-phosphate  (cytosol)
   Genes: WP_052481335.1

74. Glycerol-3-phosphate acyltransferase (C16:0), EC 2.3.1.15
   Glycerol 3-phosphate + Palmitoyl-ACP (n-C16:0ACP) -> 1-hexadecanoyl-sn-glycerol 3-phosphate + Acyl carrier protein  (cytosol)

75. 1-hexadecanoyl-sn-glycerol 3-phosphate O-acyltransferase (n-C16:0), EC 2.3.1.51
   1-hexadecanoyl-sn-glycerol 3-phosphate + Palmitoyl-ACP (n-C16:0ACP) -> Acyl carrier protein + 1,2-dihexadecanoyl-sn-glycerol 3-phosphate  (cytosol)
   Genes: WP_052481335.1

76. Glycerol-3-phosphate acyltransferase (C16:1), EC 2.3.1.15
   Glycerol 3-phosphate + Cis-hexadec-9-enoyl-[acyl-carrier protein] (n-C16:1) -> 1-hexadec-9-enoyl-sn-glycerol 3-phosphate + Acyl carrier protein  (cytosol)

77. 1-hexadec-7-enoyl-sn-glycerol 3-phosphate O-acyltransferase (n-C16:1), EC 2.3.1.51
   1-hexadec-9-enoyl-sn-glycerol 3-phosphate + Cis-hexadec-9-enoyl-[acyl-carrier protein] (n-C16:1) -> Acyl carrier protein + 1,2-dihexadec-9-enoyl-sn-glycerol 3-phosphate  (cytosol)
   Genes: WP_052481335.1

78. Glycerol-3-phosphate acyltransferase (C18:0), EC 2.3.1.15
   Glycerol 3-phosphate + Octadecanoyl-ACP (n-C18:0ACP) -> 1-octadecanoyl-sn-glycerol 3-phosphate + Acyl carrier protein  (cytosol)

79. 1-octadecanoyl-sn-glycerol 3-phosphate O-acyltransferase (n-C18:0), EC 2.3.1.51
   1-octadecanoyl-sn-glycerol 3-phosphate + Octadecanoyl-ACP (n-C18:0ACP) -> Acyl carrier protein + 1,2-dioctadecanoyl-sn-glycerol 3-phosphate  (cytosol)
   Genes: WP_052481335.1

80. CDP-diacylglycerol synthetase (n-C18:0), EC 2.7.7.41
   CTP + H+ + 1,2-dioctadecanoyl-sn-glycerol 3-phosphate -> CDP-1,2-dioctadecanoylglycerol + Diphosphate  (cytosol)
   Genes: WP_041523115.1

81. Phosphatidylglycerol synthase (n-C18:0), EC 2.7.8.5
   CDP-1,2-dioctadecanoylglycerol + Glycerol 3-phosphate -> CMP + H+ + Phosphatidylglycerophosphate (dioctadecanoyl, n-C18:0)  (cytosol)
   Genes: WP_041523436.1

82. Phosphatidylglycerol phosphate phosphatase (n-C18:0), EC 3.1.3.27
   H2O + Phosphatidylglycerophosphate (dioctadecanoyl, n-C18:0) -> Phosphatidylglycerol (dioctadecanoyl, n-C18:0) + Phosphate  (cytosol)
   Genes: WP_084591633.1

83. Phosphatidylserine syntase (n-C18:0), EC 2.7.8.8
   CDP-1,2-dioctadecanoylglycerol + L-Serine -> CMP + H+ + Phosphatidylserine (dioctadecanoyl, n-C18:0)  (cytosol)
   Genes: WP_084591493.1

84. Phosphatidylserine decarboxylase (n-C18:0), EC 4.1.1.65
   H+ + Phosphatidylserine (dioctadecanoyl, n-C18:0) -> CO2 + Phosphatidylethanolamine (dioctadecanoyl, n-C18:0)  (cytosol)
   Genes: WP_041524194.1

85. Phosphatidate phosphatase (n-C18:0)
   H2O + 1,2-dioctadecanoyl-sn-glycerol 3-phosphate -> 1,2-Diacyl-sn-glycerol (dioctadecanoyl, n-C18:0) + Phosphate  (cytosol)

86. Diacylglycerol kinase (n-C18:0)
   1,2-Diacyl-sn-glycerol (dioctadecanoyl, n-C18:0) + ATP -> ADP + H+ + 1,2-dioctadecanoyl-sn-glycerol 3-phosphate  (cytosol)
   Genes: WP_041522604.1

87. Glycerol-3-phosphate acyltransferase (C18:1), EC 2.3.1.15
   Glycerol 3-phosphate + Cis-octadec-11-enoyl-[acyl-carrier protein] (n-C18:1) -> 1-octadec-11-enoyl-sn-glycerol 3-phosphate + Acyl carrier protein  (cytosol)

88. 1-octadec-7-enoyl-sn-glycerol 3-phosphate O-acyltransferase (n-C18:1), EC 2.3.1.51
   1-octadec-11-enoyl-sn-glycerol 3-phosphate + Cis-octadec-11-enoyl-[acyl-carrier protein] (n-C18:1) -> Acyl carrier protein + 1,2-dioctadec-11-enoyl-sn-glycerol 3-phosphate  (cytosol)
   Genes: WP_052481335.1

89. Phosphatidylglycerol phosphate phosphatase (periplasm, n-C14:0), EC 3.1.3.27
   H2O + Phosphatidylglycerophosphate (didodecanoyl, n-C12:0) -> Phosphatidylglycerol (didodecanoyl, n-C12:0) + Phosphate  (periplasm)
   Genes: WP_084591633.1

Subsystem: Glycerophospholipid metabolism